Thiamine diphosphate biosynthesis in Bizionia paragorgiae

Class: Cofactor biosynthesis. Proteins placed by automatic annotation (unreviewed entries).

Sub-pathway: thiamine phosphate from 4-amino-2-methyl-5-diphosphomethylpyrimidine and 4-methyl-5-(2-phosphoethyl)-thiazole
Step 1 of 1: thiamine phosphate synthase (EC 2.5.1.3). Genes: thiE (SAMN04487990_11565, A0A1H4BP01)
  2-(2-carboxy-4-methylthiazol-5-yl)ethyl phosphate + 4-amino-2-methyl-5-(diphosphooxymethyl)pyrimidine + 2 H(+) = thiamine phosphate + CO2 + diphosphate [RHEA:47848]
  4-methyl-5-(2-phosphooxyethyl)-thiazole + 4-amino-2-methyl-5-(diphosphooxymethyl)pyrimidine + H(+) = thiamine phosphate + diphosphate [RHEA:22328]
  2-[(2R,5Z)-2-carboxy-4-methylthiazol-5(2H)-ylidene]ethyl phosphate + 4-amino-2-methyl-5-(diphosphooxymethyl)pyrimidine + 2 H(+) = thiamine phosphate + CO2 + diphosphate [RHEA:47844]

Sub-pathway: thiamine diphosphate from thiamine phosphate
Step 1 of 1: thiamine-phosphate kinase (EC 2.7.4.16). Genes: thiL (SAMN04487990_10253, A0A1H3VVB6)
  thiamine phosphate + ATP = thiamine diphosphate + ADP [RHEA:15913]

Not placed at a step:
Member: phosphomethylpyrimidine synthase (EC 4.1.99.17). Genes: thiC (SAMN04487990_11569, A0A1H4BPB5)
  5-amino-1-(5-phospho-beta-D-ribosyl)imidazole + S-adenosyl-L-methionine = 4-amino-2-methyl-5-(phosphooxymethyl)pyrimidine + CO + 5'-deoxyadenosine + formate + L-methionine + 3 H(+) [RHEA:24840]
Member: thiazole synthase (EC 2.8.1.10). Genes: thiG (SAMN04487990_11564, A0A1H4BP02)
  [ThiS sulfur-carrier protein]-C-terminal-Gly-aminoethanethioate + 2-iminoacetate + 1-deoxy-D-xylulose 5-phosphate = [ThiS sulfur-carrier protein]-C-terminal Gly-Gly + 2-[(2R,5Z)-2-carboxy-4-methylthiazol-5(2H)-ylidene]ethyl phosphate + 2 H2O + H(+) [RHEA:26297]
